Molybdopterin biosynthesis in Chryseobacterium hagamense

Class: Cofactor biosynthesis. Proteins placed by automatic annotation (unreviewed entries).

Member: molybdopterin adenylyltransferase (EC 2.7.7.75). Genes: moaCB (CHA01nite_11500, A0A511YJM5)
  molybdopterin + ATP + H(+) = adenylyl-molybdopterin + diphosphate [RHEA:31331]
Member: molybdopterin molybdotransferase (EC 2.10.1.1). Genes: moeA1 (CHA01nite_11560, A0A511YJT9)
  adenylyl-molybdopterin + molybdate = Mo-molybdopterin + AMP + H(+) [RHEA:35047]
